EMBL GEMs Streptomyces catenulae NRRL B 2342: Arginine and proline metabolism
Organism: Streptomyces catenulae NRRL B 2342
39 reactions and 45 genes.
The model file names no subsystems; reactions are grouped by the subsystem or pathway that their identifiers have in BiGG, VMH, KEGG or MetaCyc, so a group may be only a fragment of its pathway.

1. Acetylornithine deacetylase (ACODA), EC 3.5.1.16
   N2-Acetyl-L-ornithine + H2O -> Acetate + Ornithine  (cytosol)
   Genes: WP_030278932.1 or WP_030280469.1

2. Ornithine carbamoyltransferase (OCBT), EC 2.1.3.3
   Carbamoyl phosphate + Ornithine <-> L-Citrulline + H+ + Phosphate  (cytosol)
   Genes: WP_030279891.1

3. Argininosuccinate synthase (ARGSS), EC 6.3.4.5
   L-Aspartate + ATP + L-Citrulline -> AMP + N(omega)-(L-Arginino)succinate + H+ + Diphosphate  (cytosol)
   Genes: WP_030286011.1

4. Argininosuccinate lyase (ARGSL), EC 4.3.2.1
   N(omega)-(L-Arginino)succinate <-> L-Arginine + Fumarate  (cytosol)
   Genes: WP_030278420.1 or WP_030286011.1

5. L Arginine pyruvate transaminase (ARUH), EC 2.6.1.84
   L-Arginine + Pyruvate <-> L-Alanine + 2-Oxoarginine  (cytosol)
   Genes: WP_037680286.1

6. Oxoarginine decarboxylase (OARGDC), EC 4.1.1.75
   H+ + 2-Oxoarginine -> CO2 + 4-Guanidinobutanal  (cytosol)
   Genes: WP_030281611.1

7. 4 Guanidinobutanoate (GDBTALDH), EC 1.2.1.54
   H2O + Nicotinamide adenine dinucleotide + 4-Guanidinobutanal -> 2 H+ + Nicotinamide adenine dinucleotide - reduced + 4 Guanidinobutanoate  (cytosol)
   Genes: WP_030285346.1

8. 4-Guanidinobutanoate amidinohydrolase (GUDBUTNAH), EC 3.5.3.7
   H2O + 4 Guanidinobutanoate -> 4-Aminobutanoate + Urea  (cytosol)
   Genes: WP_030283182.1

9. 4-aminobutyrate transaminase (ABTA), EC 2.6.1.19
   4-Aminobutanoate + 2-Oxoglutarate -> L-Glutamate + Succinic semialdehyde  (cytosol)
   Genes: WP_030284338.1 or WP_030286476.1 or WP_030289519.1

10. N-acetylglutamate synthase (ACGS), EC 2.3.1.1
   Acetyl-CoA + L-Glutamate -> N-Acetyl-L-glutamate + Coenzyme A + H+  (cytosol)
   Genes: WP_030278400.1 or WP_051740001.1

11. Acetylglutamate kinase (ACGK), EC 2.7.2.8
   N-Acetyl-L-glutamate + ATP -> N-Acetyl-L-glutamyl 5-phosphate + ADP  (cytosol)
   Genes: WP_030278402.1

12. N-acetyl-g-glutamyl-phosphate reductase (AGPR), EC 1.2.1.38
   N-Acetyl-L-glutamate 5-semialdehyde + Nicotinamide adenine dinucleotide phosphate + Phosphate <-> N-Acetyl-L-glutamyl 5-phosphate + H+ + Nicotinamide adenine dinucleotide phosphate - reduced  (cytosol)
   Genes: WP_030278398.1

13. Acetylornithine transaminase (ACOTA), EC 2.6.1.11
   N2-Acetyl-L-ornithine + 2-Oxoglutarate <-> N-Acetyl-L-glutamate 5-semialdehyde + L-Glutamate  (cytosol)
   Genes: WP_030278404.1 or WP_030286476.1 or WP_030287822.1 or WP_037677917.1

14. N-acetylornithine deacetylase (NACODA)
   N-Acetyl-L-glutamate 5-semialdehyde + H2O -> Acetate + L-Glutamate 5-semialdehyde  (cytosol)
   Genes: WP_030278932.1

15. L-glutamate 5-semialdehyde dehydratase (spontaneous) (G5SADs)
   L-Glutamate 5-semialdehyde -> 1-Pyrroline-5-carboxylate + H+ + H2O  (cytosol)
   Genes: none (spontaneous)

16. 1-pyrroline-5-carboxylate dehydrogenase (P5CD), EC 1.5.1.12
   1-Pyrroline-5-carboxylate + 2 H2O + Nicotinamide adenine dinucleotide -> L-Glutamate + H+ + Nicotinamide adenine dinucleotide - reduced  (cytosol)
   Genes: WP_030282786.1 or WP_030284870.1

17. Glutamate 5-kinase (GLU5K), EC 2.7.2.11
   ATP + L-Glutamate -> ADP + L-Glutamate 5-phosphate  (cytosol)
   Genes: WP_078653994.1

18. Glutamate-5-semialdehyde dehydrogenase (G5SD), EC 1.2.1.41
   L-Glutamate 5-phosphate + H+ + Nicotinamide adenine dinucleotide phosphate - reduced -> L-Glutamate 5-semialdehyde + Nicotinamide adenine dinucleotide phosphate + Phosphate  (cytosol)
   Genes: WP_030283858.1

19. Glutamate 5 semialdehyde dehydrogenase (G5SD2), EC 1.2.1.41
   L-Glutamate 5-phosphate + H+ + Nicotinamide adenine dinucleotide - reduced -> L-Glutamate 5-semialdehyde + Nicotinamide adenine dinucleotide + Phosphate  (cytosol)
   Genes: WP_030283858.1

20. 2-keto-4-methylthiobutyrate transamination (UNK3), EC 2.6.1.5, 2.6.1.57
   L-Glutamate + 2-keto-4-methylthiobutyrate -> 2-Oxoglutarate + L-Methionine  (cytosol)
   Genes: WP_030287140.1

21. Ornithine transaminase (ORNTA), EC 2.6.1.13
   2-Oxoglutarate + Ornithine -> L-Glutamate + L-Glutamate 5-semialdehyde  (cytosol)
   Genes: WP_030285943.1 or WP_030286476.1 or WP_030287822.1

22. Putrescine Transaminase (PTRCTA), EC 2.6.1.82
   2-Oxoglutarate + Putrescine -> 4-Aminobutanal + L-Glutamate  (cytosol)
   Genes: WP_030287822.1

23. Aminobutyraldehyde dehydrogenase (ABUTD), EC 1.2.1.3
   4-Aminobutanal + H2O + Nicotinamide adenine dinucleotide -> 4-Aminobutanoate + 2 H+ + Nicotinamide adenine dinucleotide - reduced  (cytosol)
   Genes: WP_030282498.1 or WP_030284717.1 or WP_030288478.1 or WP_030289244.1

24. Pyrroline-5-carboxylate reductase (P5CR), EC 1.5.1.2
   1-Pyrroline-5-carboxylate + 2 H+ + Nicotinamide adenine dinucleotide phosphate - reduced -> Nicotinamide adenine dinucleotide phosphate + L-Proline  (cytosol)
   Genes: WP_030288695.1

25. Proline dehydrogenase (PROD2), EC 1.5.99.8
   Flavin adenine dinucleotide oxidized + L-Proline -> 1-Pyrroline-5-carboxylate + Flavin adenine dinucleotide reduced + H+  (cytosol)
   Genes: WP_030282786.1 or WP_030284868.1

26. Pyrroline-5-carboxylate reductase(nadh) (P5CRx), EC 1.5.99.8
   1-Pyrroline-5-carboxylate + 2 H+ + Nicotinamide adenine dinucleotide - reduced -> Nicotinamide adenine dinucleotide + L-Proline  (cytosol)
   Genes: WP_030288695.1

27. Succinate-semialdehyde dehydrogenase (NAD) (SSALx), EC 1.2.1.24
   H2O + Nicotinamide adenine dinucleotide + Succinic semialdehyde -> 2 H+ + Nicotinamide adenine dinucleotide - reduced + Succinate  (cytosol)
   Genes: WP_030280222.1 or (WP_030279712.1 and WP_030288284.1)

28. Succinate-semialdehyde dehydrogenase (NADP) (SSALy), EC 1.2.1.79
   H2O + Nicotinamide adenine dinucleotide phosphate + Succinic semialdehyde -> 2 H+ + Nicotinamide adenine dinucleotide phosphate - reduced + Succinate  (cytosol)
   Genes: WP_030279712.1 or WP_030288284.1 or WP_030289544.1 or (WP_030279712.1 and WP_030288284.1)

29. Ornithine cyclodeaminase (ORNCD), EC 4.3.1.12
   Ornithine -> Ammonium + L-Proline  (cytosol)
   Genes: WP_037679389.1 or WP_051739786.1

30. Ornithine Decarboxylase (ORNDC), EC 4.1.1.17
   H+ + Ornithine -> CO2 + Putrescine  (cytosol)
   Genes: WP_030279379.1 or WP_051739386.1

31. Spermidine synthase (SPMS), EC 2.5.1.16
   S-Adenosylmethioninamine + Putrescine -> 5-Methylthioadenosine + H+ + Spermidine  (cytosol)
   Genes: WP_078654022.1

32. 5  methylthioadenosine phosphorylase (MTAP), EC 2.4.2.28
   5-Methylthioadenosine + Phosphate -> Adenine + 5-Methylthio-5-deoxy-D-ribose 1-phosphate  (cytosol)
   Genes: WP_030282014.1

33. 5-methylthioribose-1-phosphate isomerase (MTRI), EC 5.3.1.23
   5-Methylthio-5-deoxy-D-ribose 1-phosphate <-> 5-Methylthio-5-deoxy-D-ribulose 1-phosphate  (cytosol)
   Genes: WP_030287643.1

34. 5-Methylthio-5-deoxy-D-ribulose 1-phosphate dehydratase (MDRPD), EC 4.2.1.109
   5-Methylthio-5-deoxy-D-ribulose 1-phosphate -> H2O + 2,3-diketo-5-methylthio-1-phosphopentane  (cytosol)

35. 2,3-diketo-5-methylthio-1-phosphopentane degradation reaction (DKMPPD3)
   3 H2O + 2 Nicotinamide adenine dinucleotide + 2,3-diketo-5-methylthio-1-phosphopentane -> Formate + 4 H+ + 2 Nicotinamide adenine dinucleotide - reduced + Phosphate + 2-keto-4-methylthiobutyrate  (cytosol)

36. Glutathionylspermidine synthetase (GSPMDS), EC 6.3.1.8, 6.3.1.9
   ATP + Reduced glutathione + Spermidine -> ADP + Glutathionylspermidine + H+ + Phosphate  (cytosol)
   Genes: WP_030284579.1

37. Glutathionylspermidine amidase (GSPMDA), EC 3.5.1.-, 3.5.1.78
   Glutathionylspermidine + H2O -> Reduced glutathione + Spermidine  (cytosol)
   Genes: WP_030284579.1

38. Adenosylmethionine decarboxylase (ADMDC), EC 4.1.1.50
   S-Adenosyl-L-methionine + H+ -> S-Adenosylmethioninamine + CO2  (cytosol)

39. Carbamoyl-phosphate synthase (glutamine-hydrolysing) (CBPS), EC 6.3.5.5
   2 ATP + L-Glutamine + H2O + Bicarbonate -> 2 ADP + Carbamoyl phosphate + L-Glutamate + 2 H+ + Phosphate  (cytosol)
   Genes: WP_030278588.1 or WP_030278590.1